ecMitoYeast (mitoYeast-GEM): AGE-RAGE signaling pathway in diabetic complications
Organism: Saccharomyces cerevisiae S288C
16 reactions and 1 gene.

reaction | equation | compartment | EC | gene rule | PMID
r_3082No1: PI 4,5-P2 phospholipase C (1-16:0, 2-16:1), cytoplasm (No1) | H2O + 1-phosphatidyl-1D-myo-inositol 4,5-bisphosphate (1-16:0, 2-16:1) + 3.2023e-07 holo_prot_P32383 -> H+ + diglyceride (1-16:0, 2-16:1) + 1D-myo-inositol 1,4,5-trisphosphate | cytoplasm | - | PLC1 [YPL268W] | -
r_3083No1: PI 4,5-P2 phospholipase C (1-16:1, 2-16:1), cytoplasm (No1) | H2O + 1-phosphatidyl-1D-myo-inositol 4,5-bisphosphate (1-16:1, 2-16:1) + 3.2023e-07 holo_prot_P32383 -> H+ + 1D-myo-inositol 1,4,5-trisphosphate + diglyceride (1-16:1, 2-16:1) | cytoplasm | - | PLC1 [YPL268W] | -
r_3084No1: PI 4,5-P2 phospholipase C (1-18:0, 2-16:1), cytoplasm (No1) | H2O + 1-phosphatidyl-1D-myo-inositol 4,5-bisphosphate (1-18:0, 2-16:1) + 3.2023e-07 holo_prot_P32383 -> H+ + 1D-myo-inositol 1,4,5-trisphosphate + diglyceride (1-18:0, 2-16:1) | cytoplasm | - | PLC1 [YPL268W] | -
r_3085No1: PI 4,5-P2 phospholipase C (1-18:1, 2-16:1), cytoplasm (No1) | H2O + 1-phosphatidyl-1D-myo-inositol 4,5-bisphosphate (1-18:1, 2-16:1) + 3.2023e-07 holo_prot_P32383 -> H+ + 1D-myo-inositol 1,4,5-trisphosphate + diglyceride (1-18:1, 2-16:1) | cytoplasm | - | PLC1 [YPL268W] | -
r_3086No1: PI 4,5-P2 phospholipase C (1-16:0, 2-18:1), cytoplasm (No1) | H2O + 1-phosphatidyl-1D-myo-inositol 4,5-bisphosphate (1-16:0, 2-18:1) + 3.2023e-07 holo_prot_P32383 -> H+ + 1D-myo-inositol 1,4,5-trisphosphate + diglyceride (1-16:0, 2-18:1) | cytoplasm | - | PLC1 [YPL268W] | -
r_3087No1: PI 4,5-P2 phospholipase C (1-16:1, 2-18:1), cytoplasm (No1) | H2O + 1-phosphatidyl-1D-myo-inositol 4,5-bisphosphate (1-16:1, 2-18:1) + 3.2023e-07 holo_prot_P32383 -> H+ + 1D-myo-inositol 1,4,5-trisphosphate + diglyceride (1-16:1, 2-18:1) | cytoplasm | - | PLC1 [YPL268W] | -
r_3088No1: PI 4,5-P2 phospholipase C (1-18:0, 2-18:1), cytoplasm (No1) | H2O + 1-phosphatidyl-1D-myo-inositol 4,5-bisphosphate (1-18:0, 2-18:1) + 3.2023e-07 holo_prot_P32383 -> H+ + 1D-myo-inositol 1,4,5-trisphosphate + diglyceride (1-18:0, 2-18:1) | cytoplasm | - | PLC1 [YPL268W] | -
r_3089No1: PI 4,5-P2 phospholipase C (1-18:1, 2-18:1), cytoplasm (No1) | H2O + 1-phosphatidyl-1D-myo-inositol 4,5-bisphosphate (1-18:1, 2-18:1) + 3.2023e-07 holo_prot_P32383 -> H+ + 1D-myo-inositol 1,4,5-trisphosphate + diglyceride (1-18:1, 2-18:1) | cytoplasm | - | PLC1 [YPL268W] | -
r_3090No1: PI 4,5-P2 phospholipase C (1-16:0, 2-16:1), nucleus (No1) | H2O [nucleus] + 1-phosphatidyl-1D-myo-inositol 4,5-bisphosphate (1-16:0, 2-16:1) [nucleus] + 3.2023e-07 holo_prot_P32383 [cytoplasm] -> 1D-myo-inositol 1,4,5-trisphosphate [nucleus] + H+ [nucleus] + diglyceride (1-16:0, 2-16:1) [nucleus] | several | - | PLC1 [YPL268W] | -
r_3091No1: PI 4,5-P2 phospholipase C (1-16:1, 2-16:1), nucleus (No1) | H2O [nucleus] + 1-phosphatidyl-1D-myo-inositol 4,5-bisphosphate (1-16:1, 2-16:1) [nucleus] + 3.2023e-07 holo_prot_P32383 [cytoplasm] -> 1D-myo-inositol 1,4,5-trisphosphate [nucleus] + H+ [nucleus] + diglyceride (1-16:1, 2-16:1) [nucleus] | several | - | PLC1 [YPL268W] | -
r_3092No1: PI 4,5-P2 phospholipase C (1-18:0, 2-16:1), nucleus (No1) | H2O [nucleus] + 1-phosphatidyl-1D-myo-inositol 4,5-bisphosphate (1-18:0, 2-16:1) [nucleus] + 3.2023e-07 holo_prot_P32383 [cytoplasm] -> 1D-myo-inositol 1,4,5-trisphosphate [nucleus] + H+ [nucleus] + diglyceride (1-18:0, 2-16:1) [nucleus] | several | - | PLC1 [YPL268W] | -
r_3093No1: PI 4,5-P2 phospholipase C (1-18:1, 2-16:1), nucleus (No1) | H2O [nucleus] + 1-phosphatidyl-1D-myo-inositol 4,5-bisphosphate (1-18:1, 2-16:1) [nucleus] + 3.2023e-07 holo_prot_P32383 [cytoplasm] -> 1D-myo-inositol 1,4,5-trisphosphate [nucleus] + H+ [nucleus] + diglyceride (1-18:1, 2-16:1) [nucleus] | several | - | PLC1 [YPL268W] | -
r_3094No1: PI 4,5-P2 phospholipase C (1-16:0, 2-18:1), nucleus (No1) | H2O [nucleus] + 1-phosphatidyl-1D-myo-inositol 4,5-bisphosphate (1-16:0, 2-18:1) [nucleus] + 3.2023e-07 holo_prot_P32383 [cytoplasm] -> 1D-myo-inositol 1,4,5-trisphosphate [nucleus] + H+ [nucleus] + diglyceride (1-16:0, 2-18:1) [nucleus] | several | - | PLC1 [YPL268W] | -
r_3095No1: PI 4,5-P2 phospholipase C (1-16:1, 2-18:1), nucleus (No1) | H2O [nucleus] + 1-phosphatidyl-1D-myo-inositol 4,5-bisphosphate (1-16:1, 2-18:1) [nucleus] + 3.2023e-07 holo_prot_P32383 [cytoplasm] -> 1D-myo-inositol 1,4,5-trisphosphate [nucleus] + H+ [nucleus] + diglyceride (1-16:1, 2-18:1) [nucleus] | several | - | PLC1 [YPL268W] | -
r_3096No1: PI 4,5-P2 phospholipase C (1-18:0, 2-18:1), nucleus (No1) | H2O [nucleus] + 1-phosphatidyl-1D-myo-inositol 4,5-bisphosphate (1-18:0, 2-18:1) [nucleus] + 3.2023e-07 holo_prot_P32383 [cytoplasm] -> 1D-myo-inositol 1,4,5-trisphosphate [nucleus] + H+ [nucleus] + diglyceride (1-18:0, 2-18:1) [nucleus] | several | - | PLC1 [YPL268W] | -
r_3097No1: PI 4,5-P2 phospholipase C (1-18:1, 2-18:1), nucleus (No1) | H2O [nucleus] + 1-phosphatidyl-1D-myo-inositol 4,5-bisphosphate (1-18:1, 2-18:1) [nucleus] + 3.2023e-07 holo_prot_P32383 [cytoplasm] -> 1D-myo-inositol 1,4,5-trisphosphate [nucleus] + H+ [nucleus] + diglyceride (1-18:1, 2-18:1) [nucleus] | several | - | PLC1 [YPL268W] | -